Organism: Homo sapiens

Components:
1. ITGA4 (Integrin alpha-4, UniProt P13612)
2. CST9 (Cystatin-9, UniProt Q5W186)

hu.MAP: huMAP3_03540.1
Evidence: machine learning method evidence used in automatic assertion (ECO:0008004)

Complex: Predicted complex CST9-ITGA4
Complex Portal accession: CPX-12404